AMP biosynthesis via de novo pathway in Thermocrinis minervae

Class: Purine metabolism. Proteins placed by automatic annotation (unreviewed entries).

Sub-pathway: AMP from IMP
Step 1 of 2: adenylosuccinate synthase (EC 6.3.4.4). Genes: purA (SAMN05444391_1350, A0A1M6T8R0)
  IMP + L-aspartate + GTP = N(6)-(1,2-dicarboxyethyl)-AMP + GDP + phosphate + 2 H(+) [RHEA:15753]
Step 2 of 2: adenylosuccinate lyase (EC 4.3.2.2). Genes: SAMN05444391_1389 (A0A1M6TCF4)
  N(6)-(1,2-dicarboxyethyl)-AMP = fumarate + AMP [RHEA:16853]
  (2S)-2-[5-amino-1-(5-phospho-beta-D-ribosyl)imidazole-4-carboxamido]succinate = 5-amino-1-(5-phospho-beta-D-ribosyl)imidazole-4-carboxamide + fumarate [RHEA:23920]
